# Bostr.0556s0243 targets

Organism: Boechera stricta
Source: PlantRegMap
Method: promoter motif matches that lie in conserved elements or pass the FunTFBS conservation filter

Targets with a functional binding site (FunTFBS) (4):
Bostr.10273s0085, Bostr.0568s0565, Bostr.15697s0269, Bostr.0568s0412

Targets with a motif in a conserved element (81):
Bostr.0556s0441, Bostr.0568s0473, Bostr.0568s0552, Bostr.0697s0045, Bostr.10040s0149, Bostr.10058s0006, Bostr.10689s0073, Bostr.10689s0131, Bostr.13129s0080, Bostr.13129s0281, Bostr.13129s0317, Bostr.13129s0474, Bostr.13158s0138, Bostr.13158s0340, Bostr.1460s0087, Bostr.15654s0039, Bostr.15697s0088, Bostr.15774s0271, Bostr.16335s0034, Bostr.1684s0001, Bostr.18351s0265, Bostr.18351s0364, Bostr.19424s0560, Bostr.19424s0632, Bostr.19424s0714,
Bostr.20129s0076, Bostr.20129s0077, Bostr.20129s0143, Bostr.20129s0218, Bostr.20129s0390, Bostr.20903s0117, Bostr.23794s0619, Bostr.2392s0043, Bostr.2392s0065, Bostr.25219s0267, Bostr.25219s0409, Bostr.25463s0293, Bostr.25542s0217, Bostr.2570s0063, Bostr.2570s0217, Bostr.25993s0101, Bostr.25993s0487, Bostr.26326s0157, Bostr.2647s0001, Bostr.26675s0426, Bostr.26833s0033, Bostr.26833s0464, Bostr.26833s0683, Bostr.26959s0049, Bostr.26959s0310,
Bostr.28243s0006, Bostr.28625s0217, Bostr.28625s0292, Bostr.2902s0316, Bostr.29514s0039, Bostr.2983s0022, Bostr.2983s0061, Bostr.30275s0059, Bostr.30275s0359, Bostr.3148s0012, Bostr.3148s0125, Bostr.3288s0045, Bostr.4824s0041, Bostr.5224s0022, Bostr.5325s0132, Bostr.5325s0133, Bostr.5325s0139, Bostr.5325s0146, Bostr.6192s0012, Bostr.6864s0067, Bostr.6864s0167, Bostr.7867s0119, Bostr.7867s0689, Bostr.7867s0899, Bostr.7867s1059,
Bostr.7867s1112, Bostr.7867s1149, Bostr.7903s0004, Bostr.8819s0054, Bostr.9600s0013, Bostr.9638s0063
